# Solute transport > carrier-mediated transport > ZIP family > metal cation transporter (ZIP)

Organism: Prasinoderma coloniale
Source: MapMan bin assignment (PLAZA 5.0)

Genes assigned to this bin (1):
- PRCOL_00003888

Identifier: 24.2.11.1
Parent bin: Solute transport > carrier-mediated transport > ZIP family
